MapMan bin: Cell wall organisation > Casparian strip formation
Species: Setaria italica
Database: MapMan bin assignment (PLAZA 5.0)
Identifier: 21.10
Parent bin: Cell wall organisation
Child terms with annotated genes: Cell wall organisation > Casparian strip formation > regulatory protein (MYB36) (2); Cell wall organisation > Casparian strip formation > regulatory protein (ESB1) (2); Cell wall organisation > Casparian strip formation > lignin polymerization scaffold protein (CASP) (5)

Cell wall organisation > Casparian strip formation > regulatory protein (MYB36) (2):
Seita.6G097100, Seita.1G344700

Cell wall organisation > Casparian strip formation > regulatory protein (ESB1) (2):
Seita.9G448600 Seita.5G110100

Cell wall organisation > Casparian strip formation > lignin polymerization scaffold protein (CASP) (5):
- Seita.6G002300
- Seita.7G124600
- Seita.3G009500
- Seita.4G100000
- Seita.1G317700
